MapMan bin: RNA biosynthesis > transcriptional regulation > transcription factor (Trihelix)
Species: Zea mays
Database: MapMan bin assignment (MapMan store resource 537)
Identifier: 15.5.20
Parent bin: RNA biosynthesis > transcriptional regulation

Genes assigned to this bin (35):
LOC100279868, LOC100283763, LOC100285537, LOC100272931, LOC100282650, LOC100857060, LOC103634506, LOC103651369, LOC103639264, LOC103633124, LOC100384564, LOC100273299, LOC100277445, LOC100280076, LOC109943509, LOC100384464, LOC103647652, LOC100276144, Zm00001d007115, LOC103637248, LOC100381416, LOC100276948, LOC103644381, LOC100273264, LOC103629174,
LOC100279784, LOC100279405, LOC100383551, LOC100273304, LOC100502488, LOC100283016, LOC103651026, LOC100274197, LOC100273362, LOC109943138
